Megavirus vitis
===============

Carbohydrate-active enzymes of this genome, by CAZy family (locus or protein name [GenBank protein]).
Taxonomy ID: 2109586
Lineage: Viruses; Varidnaviria; Bamfordvirae; Nucleocytoviricota; Megaviricetes; Imitervirales; Mimiviridae; Megamimivirinae; Megavirus; unclassified Megavirus
GlycosylTransferases (GT) in 10 proteins

GT2+GT2
  mvi_503 [AVL93863.1]
GT8
  mvi_241 [AVL93601.1]
GT25
  mvi_691 (fragment) [AVL94051.1]
  mvi_300 [AVL93660.1]
GT25+GT10
  mvi_745 [AVL94105.1]
GT32
  mvi_487 [AVL93847.1]
  mvi_488 [AVL93848.1]
GTnc
  mvi_234 [AVL93594.1]
GTnc+GTnc
  mvi_267 [AVL93627.1]